Pathway: Exopolysaccharide biosynthesis - Paracidovorax avenae
KEGG pathway aaa00543
Organism: Paracidovorax avenae (Prokaryotes > Bacteria > Betaproteobacteria > Paracidovorax)
Projected from a reference pathway through KEGG orthologs, so not all of it need apply to this organism.
Class: Metabolism > Glycan biosynthesis and metabolism

[Genes]
* Acav_4010: glycosyl transferase family 4 [K02851; EC 2.7.8.33, 2.7.8.35]
* Acav_2511: membrane bound O-acyl transferase MBOAT family protein [K19294]
* Acav_2512: cell morphology protein [K19295]
* Acav_2513: hypothetical protein [K19295]
* Acav_2510: cell morphology protein [K19296]
* Acav_3088: serine O-acetyltransferase [K00640; EC 2.3.1.30]
